Nutrient uptake > sulfur assimilation > sulfate assimilation
Elaeis guineensis, MapMan bin assignment (PLAZA 5.0)

Identifier: 25.2.1
Parent bin: Nutrient uptake > sulfur assimilation
Child terms with annotated genes: Nutrient uptake > sulfur assimilation > sulfate assimilation > ATP sulfurylase (APS) (5); Nutrient uptake > sulfur assimilation > sulfate assimilation > adenosine phosphosulfate kinase (APK) (3); Nutrient uptake > sulfur assimilation > sulfate assimilation > (phospho)adenosine phosphosulfate reductase (APR) (2); Nutrient uptake > sulfur assimilation > sulfate assimilation > Fd-dependent sulfite reductase (SIR) (2)

Nutrient uptake > sulfur assimilation > sulfate assimilation > ATP sulfurylase (APS) (5):
p5.00_sc00071_p0037, p5.00_sc00074_p0016, p5.00_sc00083_p0040, p5.00_sc00124_p0014, p5.00_sc00124_p0015

Nutrient uptake > sulfur assimilation > sulfate assimilation > adenosine phosphosulfate kinase (APK) (3):
- p5.00_sc00027_p0171
- p5.00_sc00047_p0021
- p5.00_sc00090_p0024

Nutrient uptake > sulfur assimilation > sulfate assimilation > (phospho)adenosine phosphosulfate reductase (APR) (2):
- p5.00_sc02923_p0002
- p5.00_sc00038_p0045

Nutrient uptake > sulfur assimilation > sulfate assimilation > Fd-dependent sulfite reductase (SIR) (2):
- p5.00_sc00072_p0095
- p5.00_sc00127_p0030
